A KEGG organism pathway
Organism: Castor canadensis (American beaver) (Eukaryotes > Animals > Mammals > Rodents)
The steps and any description are KEGG's general ones. This genome's genes are matched to them by orthology.

Reactions:
UDP-alpha-D-galactose + Procollagen 5-hydroxy-L-lysine <=> UDP + 5-(D-Galactosyloxy)-L-lysine-procollagen (R03380, EC 2.4.1.50). Catalysed by collagen beta-1,O-galactosyltransferase: Colgalt2 (109690213), Colgalt1 (109698599); lysyl hydroxylase/galactosyltransferase/glucosyltransferase: Plod3 (109692822).
UDP-glucose + 5-(D-Galactosyloxy)-L-lysine-procollagen <=> UDP + 1,2-D-Glucosyl-5-D-(galactosyloxy)-L-lysine-procollagen (R04491, EC 2.4.1.66). Catalysed by lysyl hydroxylase/galactosyltransferase/glucosyltransferase: Plod3.
UDP-N-acetyl-D-galactosamine + [Protein]-L-serine <=> UDP + Tn antigen (R05907, EC 2.4.1.41). Catalysed by polypeptide N-acetylgalactosaminyltransferase: Galnt12 (109676324), 109676335, Galnt13 (109678586), Galnt15 (109682357), 109683124, Galnt1 (109683125), Galnt6 (109685225), Galntl5 (109685260), Galnt11 (109685264), Galnt16 (109685989), Galnt17 (109686946), Galnt14 (109688978), Galnt4 (109689492), Galnt2 (109689812), Galnt10 (109690269), Galnt8 (109697166), Galnt9 (109697554), Galnt3 (109699694), Galnt7 (109701387), Galntl6 (109701390), Galnt5 (109702205).
UDP-D-galactose + Tn antigen <=> UDP + Thomsen-Friedenreich antigen (R05908, EC 2.4.1.122). Catalysed by glycoprotein-N-acetylgalactosamine 3-beta-galactosyltransferase: C1galt1 (109703122); C1GALT1-specific chaperone 1: C1galt1c1l (109682265), C1galt1c1 (109697980).
Dolichyl phosphate D-mannose + [Protein]-L-serine <=> Dolichyl phosphate + G13027 (R07620, EC 2.4.1.109). Catalysed by dolichyl-phosphate-mannose-protein mannosyltransferase: Pomt1 (109691897), Pomt2 (109697387).
UDP-D-xylose + G13051 <=> UDP + G03532 (R09290, EC 2.4.2.42). Catalysed by UDP-D-xylose:beta-D-glucoside alpha-1,3-D-xylosyltransferase: Gxylt2 (109689454), Gxylt1 (109690443).
GDP-L-fucose + [Protein]-L-serine <=> GDP + G13052 (R09295, EC 2.4.1.221). Catalysed by peptide-O-fucosyltransferase: Pofut1 (109691759), Pofut2 (109694966).
UDP-N-acetyl-D-glucosamine + G13052 <=> UDP + G13053 (R09296, EC 2.4.1.222). Catalysed by fringe: Lfng (109683509), Mfng (109697229), Rfng (109702741).
CMP-N-acetylneuraminate + G13054 <=> CMP + G05914 (R09297, EC 2.4.3.6). Catalysed by N-acetyllactosaminide alpha-2,3-sialyltransferase (sialyltransferase 6): St3gal3 (109681564).
CMP-N-acetylneuraminate + G13054 <=> CMP + G10982 (R09298, EC 2.4.3.1). Catalysed by beta-galactoside alpha-2,6-sialyltransferase (sialyltransferase 1): St6gal1 (109691378); beta-galactoside alpha-2,6-sialyltransferase (sialyltransferase 2): St6gal2 (109701499).
UDP-D-galactose + G13053 <=> UDP + G13054 (R09299, EC 2.4.1.-). Catalysed by beta-1,4-galactosyltransferase 1: B4galt1 (109681413); beta-1,4-galactosyltransferase 2: B4galt2 (109695495); beta-1,4-galactosyltransferase 3: 109689965, B4galt3 (109693205).
UDP-N-acetyl-D-glucosamine + [Protein]-L-serine <=> UDP + G12573 (R09304, EC 2.4.1.255). Catalysed by protein O-GlcNAc transferase: Ogt (109699231); EGF domain-specific O-GlcNAc transferase: Eogt (109691372).
UDP-D-glucose + [Protein]-L-serine <=> UDP + G13051 (R09315, EC 2.4.1.376). Catalysed by EGF-domain serine glucosyl/xylosyltransferase: Poglut1 (109694532).
UDP-D-glucose + G13052 <=> UDP + G10981 (R09316, EC 2.4.1.-). Catalysed by UDP-glucose:O-linked fucose beta-1,3-glucosyltransferase: B3glct (109700564).
UDP-D-xylose + G03532 <=> UDP + G10913 (R12637, EC 2.4.2.62). Catalysed by xylosyl alpha-1,3-xylosyltransferase: 109692776, Xxylt1 (109692777).

Other genes on the map:
Pofut3 (109685011): alpha-(1,3)-fucosyltransferase 10 [K09669; EC 2.4.1.221]
Pofut4 (109693243): alpha-(1,3)-fucosyltransferase 11 [K11257; EC 2.4.1.221]

The pathway described above: Other types of O-glycan biosynthesis - Castor canadensis (American beaver)
KEGG pathway ccan00514
Class: Metabolism > Glycan biosynthesis and metabolism
